EMBL GEMs Haliscomenobacter hydrossis DSM 1100: Glycerophospholipid metabolism
Organism: Haliscomenobacter hydrossis DSM 1100
79 reactions and 10 genes.
The model file names no subsystems; reactions are grouped by the subsystem or pathway that their identifiers have in BiGG, VMH, KEGG or MetaCyc, so a group may be only a fragment of its pathway.

- 2-Acyl-sn-glycero-3-phosphoglycerol (n-C12:0) + ATP + Dodecanoate (n-C12:0) => AMP + Phosphatidylglycerol (didodecanoyl, n-C12:0) + Diphosphate in the cytosol. 2-acyl-glycerophospho-glycerol acyltransferase (n-C12:0), no gene assigned.
- 1,2-Diacyl-sn-glycerol (didodecanoyl, n-C12:0) + ATP => ADP + H+ + 1,2-didodecanoyl-sn-glycerol 3-phosphate in the cytosol. Diacylglycerol kinase (n-C12:0), encoded by WP_013763725.1.
- CTP + H+ + 1,2-didodecanoyl-sn-glycerol 3-phosphate => CDP-1,2-didodecanoylglycerol + Diphosphate in the cytosol. CDP-diacylglycerol synthetase (n-C12:0) (EC 2.7.7.41), encoded by WP_013762825.1.
- CDP-1,2-didodecanoylglycerol + L-Serine => CMP + H+ + Phosphatidylserine (didodecanoyl, n-C12:0) in the cytosol. Phosphatidylserine syntase (n-C12:0) (EC 2.7.8.8), encoded by WP_044233741.1.
- H+ + Phosphatidylserine (didodecanoyl, n-C12:0) => CO2 + Phosphatidylethanolamine (didodecanoyl, n-C12:0) in the cytosol. Phosphatidylserine decarboxylase (n-C12:0) (EC 4.1.1.65), encoded by WP_013766931.1.
- 1,2-Diacyl-sn-glycerol (ditetradecanoyl, n-C14:0) + ATP => ADP + H+ + 1,2-ditetradecanoyl-sn-glycerol 3-phosphate in the cytosol. Diacylglycerol kinase (n-C14:0), encoded by WP_013763725.1.
- CTP + H+ + 1,2-ditetradecanoyl-sn-glycerol 3-phosphate => CDP-1,2-ditetradecanoylglycerol + Diphosphate in the cytosol. CDP-diacylglycerol synthetase (n-C14:0) (EC 2.7.7.41), encoded by WP_013762825.1.
- CDP-1,2-ditetradecanoylglycerol + L-Serine => CMP + H+ + Phosphatidylserine (ditetradecanoyl, n-C14:0) in the cytosol. Phosphatidylserine syntase (n-C14:0), encoded by WP_044233741.1.
- H+ + Phosphatidylserine (ditetradecanoyl, n-C14:0) => CO2 + Phosphatidylethanolamine (ditetradecanoyl, n-C14:0) in the cytosol. Phosphatidylserine decarboxylase (n-C14:0), encoded by WP_013766931.1.
- 1,2-Diacyl-sn-glycerol (dihexadecanoyl, n-C16:0) + ATP => ADP + H+ + 1,2-dihexadecanoyl-sn-glycerol 3-phosphate in the cytosol. Diacylglycerol kinase (n-C16:0) (EC 2.7.1.107), encoded by WP_013763725.1.
- CTP + H+ + 1,2-dihexadecanoyl-sn-glycerol 3-phosphate => CDP-1,2-dihexadecanoylglycerol + Diphosphate in the cytosol. CDP-diacylglycerol synthetase (n-C16:0) (EC 2.7.7.41), encoded by WP_013762825.1.
- CDP-1,2-dihexadecanoylglycerol + Myo-Inositol => CMP + H+ + Phosphatidyl 1D myo inositol in the cytosol. CDPPT160, no gene assigned.
- CDP-1,2-dihexadecanoylglycerol + L-Serine => CMP + H+ + Phosphatidylserine (dihexadecanoyl, n-C16:0) in the cytosol. Phosphatidylserine syntase (n-C16:0) (EC 2.7.8.8), encoded by WP_044233741.1.
- H+ + Phosphatidylserine (dihexadecanoyl, n-C16:0) => CO2 + Phosphatidylethanolamine (dihexadecanoyl, n-C16:0) in the cytosol. Phosphatidylserine decarboxylase (n-C16:0) (EC 4.1.1.65), encoded by WP_013766931.1.
- 1,2-Diacyl-sn-glycerol (dihexadec-9-enoyl, n-C16:1) + ATP => ADP + H+ + 1,2-dihexadec-9-enoyl-sn-glycerol 3-phosphate in the cytosol. Diacylglycerol kinase (n-C16:1), encoded by WP_013763725.1.
- CTP + H+ + 1,2-dihexadec-9-enoyl-sn-glycerol 3-phosphate => CDP-1,2-dihexadec-9-enoylglycerol + Diphosphate in the cytosol. CDP-diacylglycerol synthetase (n-C16:1) (EC 2.7.7.41), encoded by WP_013762825.1.
- CDP-1,2-dihexadec-9-enoylglycerol + Glycerol 3-phosphate => CMP + H+ + Phosphatidylglycerophosphate (dihexadec-9-enoyl, n-C16:1) in the cytosol. Phosphatidylglycerol synthase (n-C16:1) (EC 2.7.8.5), no gene assigned.
- H2O + Phosphatidylglycerophosphate (dihexadec-9-enoyl, n-C16:1) => Phosphatidylglycerol (dihexadec-9-enoyl, n-C16:1) + Phosphate in the cytosol. Phosphatidylglycerol phosphate phosphatase (n-C16:1) (EC 3.1.3.27), no gene assigned.
- CDP-1,2-dihexadec-9-enoylglycerol + L-Serine => CMP + H+ + Phosphatidylserine (dihexadec-9-enoyl, n-C16:1) in the cytosol. Phosphatidylserine syntase (n-C16:1) (EC 2.7.8.8), encoded by WP_044233741.1.
- H+ + Phosphatidylserine (dihexadec-9-enoyl, n-C16:1) => CO2 + Phosphatidylethanolamine (dihexadec-9enoyl, n-C16:1) in the cytosol. Phosphatidylserine decarboxylase (n-C16:1) (EC 4.1.1.65), encoded by WP_013766931.1.
- 1,2-Diacyl-sn-glycerol (dioctadecanoyl, n-C18:0) + ATP => ADP + H+ + 1,2-dioctadecanoyl-sn-glycerol 3-phosphate in the cytosol. Diacylglycerol kinase (n-C18:0), encoded by WP_013763725.1.
- CTP + H+ + 1,2-dioctadecanoyl-sn-glycerol 3-phosphate => CDP-1,2-dioctadecanoylglycerol + Diphosphate in the cytosol. CDP-diacylglycerol synthetase (n-C18:0) (EC 2.7.7.41), encoded by WP_013762825.1.
- CDP-1,2-dioctadecanoylglycerol + L-Serine => CMP + H+ + Phosphatidylserine (dioctadecanoyl, n-C18:0) in the cytosol. Phosphatidylserine syntase (n-C18:0) (EC 2.7.8.8), encoded by WP_044233741.1.
- H+ + Phosphatidylserine (dioctadecanoyl, n-C18:0) => CO2 + Phosphatidylethanolamine (dioctadecanoyl, n-C18:0) in the cytosol. Phosphatidylserine decarboxylase (n-C18:0) (EC 4.1.1.65), encoded by WP_013766931.1.
- 1,2-Diacyl-sn-glycerol (dioctadec-11-enoyl, n-C18:1) + ATP => ADP + H+ + 1,2-dioctadec-11-enoyl-sn-glycerol 3-phosphate in the cytosol. Diacylglycerol kinase (n-C18:1), encoded by WP_013763725.1.
- CTP + H+ + 1,2-dioctadec-11-enoyl-sn-glycerol 3-phosphate => CDP-1,2-dioctadec-11-enoylglycerol + Diphosphate in the cytosol. CDP-diacylglycerol synthetase (n-C18:1) (EC 2.7.7.41), encoded by WP_013762825.1.
- CDP-1,2-dioctadec-11-enoylglycerol + Glycerol 3-phosphate => CMP + H+ + Phosphatidylglycerophosphate (dioctadec-11-enoyl, n-C18:1) in the cytosol. Phosphatidylglycerol synthase (n-C18:1) (EC 2.7.8.5), no gene assigned.
- H2O + Phosphatidylglycerophosphate (dioctadec-11-enoyl, n-C18:1) => Phosphatidylglycerol (dioctadec-11-enoyl, n-C18:1) + Phosphate in the cytosol. Phosphatidylglycerol phosphate phosphatase (n-C18:1) (EC 3.1.3.27), no gene assigned.
- CDP-1,2-dioctadec-11-enoylglycerol + L-Serine => CMP + H+ + Phosphatidylserine (dioctadec-11-enoyl, n-C18:1) in the cytosol. Phosphatidylserine syntase (n-C18:1) (EC 2.7.8.8), encoded by WP_044233741.1.
- H+ + Phosphatidylserine (dioctadec-11-enoyl, n-C18:1) => CO2 + Phosphatidylethanolamine (dioctadec-11-enoyl, n-C18:1) in the cytosol. Phosphatidylserine decarboxylase (n-C18:1) (EC 4.1.1.65), encoded by WP_013766931.1.
- 2-tetradec-7-enoyl-sn-glycerol 3-phosphate + H2O => Glycerol 3-phosphate + 2 H+ + Tetradecenoate (n-C14:1) in the cytosol. Lysophospholipase L2 (2-acylglycerophosphotidate, n-C14:1) (EC 3.1.1.5), no gene assigned.
- Dodecanoyl-ACP (n-C12:0ACP) + Glycerol 3-phosphate => 1-dodecanoyl-sn-glycerol 3-phosphate + Acyl carrier protein in the cytosol. Glycerol-3-phosphate acyltransferase (C12:0) (EC 2.3.1.15), no gene assigned.
- 1-dodecanoyl-sn-glycerol 3-phosphate + Dodecanoyl-ACP (n-C12:0ACP) => Acyl carrier protein + 1,2-didodecanoyl-sn-glycerol 3-phosphate in the cytosol. 1-tetradecanoyl-sn-glycerol 3-phosphate O-acyltransferase (n-C12:0) (EC 2.3.1.51), encoded by WP_013768829.1.
- Glycerol 3-phosphate + Myristoyl-ACP (n-C14:0ACP) => 1-tetradecanoyl-sn-glycerol 3-phosphate + Acyl carrier protein in the cytosol. Glycerol-3-phosphate acyltransferase (C14:0) (EC 2.3.1.15), no gene assigned.
- 1-tetradecanoyl-sn-glycerol 3-phosphate + Myristoyl-ACP (n-C14:0ACP) => Acyl carrier protein + 1,2-ditetradecanoyl-sn-glycerol 3-phosphate in the cytosol. 1-tetradecanoyl-sn-glycerol 3-phosphate O-acyltransferase (n-C14:0) (EC 2.3.1.51), encoded by WP_013768829.1.
- Glycerol 3-phosphate + Cis-tetradec-7-enoyl-[acyl-carrier protein] (n-C14:1) => 1-tetradec-7-enoyl-sn-glycerol 3-phosphate + Acyl carrier protein in the cytosol. Glycerol-3-phosphate acyltransferase (C14:1) (EC 2.3.1.15), no gene assigned.
- 1-tetradec-7-enoyl-sn-glycerol 3-phosphate + Cis-tetradec-7-enoyl-[acyl-carrier protein] (n-C14:1) => Acyl carrier protein + 1,2-ditetradec-7-enoyl-sn-glycerol 3-phosphate in the cytosol. 1-tetradec-7-enoyl-sn-glycerol 3-phosphate O-acyltransferase (n-C14:1) (EC 2.3.1.51), encoded by WP_013768829.1.
- H2O + 1,2-ditetradec-7-enoyl-sn-glycerol 3-phosphate => 1,2-Diacyl-sn-glycerol (ditetradec-7-enoyl, n-C14:1) + Phosphate in the cytosol. Phosphatidate phosphatase (n-C14:1), no gene assigned.
- 1,2-Diacyl-sn-glycerol (ditetradec-7-enoyl, n-C14:1) + ATP => ADP + H+ + 1,2-ditetradec-7-enoyl-sn-glycerol 3-phosphate in the cytosol. Diacylglycerol kinase (n-C14:1), encoded by WP_013763725.1.
- Glycerol 3-phosphate + Palmitoyl-ACP (n-C16:0ACP) => 1-hexadecanoyl-sn-glycerol 3-phosphate + Acyl carrier protein in the cytosol. Glycerol-3-phosphate acyltransferase (C16:0) (EC 2.3.1.15), no gene assigned.
- 1-hexadecanoyl-sn-glycerol 3-phosphate + Palmitoyl-ACP (n-C16:0ACP) => Acyl carrier protein + 1,2-dihexadecanoyl-sn-glycerol 3-phosphate in the cytosol. 1-hexadecanoyl-sn-glycerol 3-phosphate O-acyltransferase (n-C16:0) (EC 2.3.1.51), encoded by WP_013768829.1.
- Glycerol 3-phosphate + Cis-hexadec-9-enoyl-[acyl-carrier protein] (n-C16:1) => 1-hexadec-9-enoyl-sn-glycerol 3-phosphate + Acyl carrier protein in the cytosol. Glycerol-3-phosphate acyltransferase (C16:1) (EC 2.3.1.15), no gene assigned.
- 1-hexadec-9-enoyl-sn-glycerol 3-phosphate + Cis-hexadec-9-enoyl-[acyl-carrier protein] (n-C16:1) => Acyl carrier protein + 1,2-dihexadec-9-enoyl-sn-glycerol 3-phosphate in the cytosol. 1-hexadec-7-enoyl-sn-glycerol 3-phosphate O-acyltransferase (n-C16:1) (EC 2.3.1.51), encoded by WP_013768829.1.
- Glycerol 3-phosphate + Octadecanoyl-ACP (n-C18:0ACP) => 1-octadecanoyl-sn-glycerol 3-phosphate + Acyl carrier protein in the cytosol. Glycerol-3-phosphate acyltransferase (C18:0) (EC 2.3.1.15), no gene assigned.
- 1-octadecanoyl-sn-glycerol 3-phosphate + Octadecanoyl-ACP (n-C18:0ACP) => Acyl carrier protein + 1,2-dioctadecanoyl-sn-glycerol 3-phosphate in the cytosol. 1-octadecanoyl-sn-glycerol 3-phosphate O-acyltransferase (n-C18:0) (EC 2.3.1.51), encoded by WP_013768829.1.
- Glycerol 3-phosphate + Cis-octadec-11-enoyl-[acyl-carrier protein] (n-C18:1) => 1-octadec-11-enoyl-sn-glycerol 3-phosphate + Acyl carrier protein in the cytosol. Glycerol-3-phosphate acyltransferase (C18:1) (EC 2.3.1.15), no gene assigned.
- 1-octadec-11-enoyl-sn-glycerol 3-phosphate + Cis-octadec-11-enoyl-[acyl-carrier protein] (n-C18:1) => Acyl carrier protein + 1,2-dioctadec-11-enoyl-sn-glycerol 3-phosphate in the cytosol. 1-octadec-7-enoyl-sn-glycerol 3-phosphate O-acyltransferase (n-C18:1) (EC 2.3.1.51), encoded by WP_013768829.1.
- Glycerol 3-phosphate + NAD+ <=> Dihydroxyacetone phosphate + H+ + NADH in the cytosol. Glycerol-3-phosphate dehydrogenase (NAD) (EC 1.1.1.94), encoded by WP_013763392.1 or WP_013765807.1.
- 2-Acyl-sn-glycero-3-phosphoethanolamine (n-C14:1) + ATP + Tetradecenoate (n-C14:1) => AMP + Phosphatidylethanolamine (ditetradec-7-enoyl, n-C14:1) + Diphosphate in the cytosol. 2-acyl-glycerophospho-ethanolamine acyltransferase (n-C14:1), no gene assigned.
- 2-Acyl-sn-glycero-3-phosphoglycerol (n-C14:1) + ATP + Tetradecenoate (n-C14:1) => AMP + Phosphatidylglycerol (ditetradec-7-enoyl, n-C14:1) + Diphosphate in the cytosol. 2-acyl-glycerophospho-glycerol acyltransferase (n-C14:1), no gene assigned.
- 2-Acyl-sn-glycero-3-phosphoethanolamine (n-C14:0) + H2O => Sn-Glycero-3-phosphoethanolamine + H+ + Tetradecanoate (n-C14:0) in the cytosol. Lysophospholipase L2 (2-acylglycerophosphoethanolamine, n-C14:0), no gene assigned.
- Sn-Glycero-3-phosphoethanolamine + H2O => Ethanolamine + Glycerol 3-phosphate + H+ in the cytosol. Glycerophosphodiester phosphodiesterase (Glycerophosphoethanolamine) (EC 3.1.4.46), encoded by WP_013768171.1 or WP_013768378.1.
- 2-Acyl-sn-glycero-3-phosphoglycerol (n-C14:0) + ATP + Tetradecanoate (n-C14:0) => AMP + Phosphatidylglycerol (ditetradecanoyl, n-C14:0) + Diphosphate in the cytosol. 2-acyl-glycerophospho-glycerol acyltransferase (n-C14:0), no gene assigned.
- 2-Acyl-sn-glycero-3-phosphoethanolamine (n-C16:0) + H2O => Sn-Glycero-3-phosphoethanolamine + H+ + Hexadecanoate (n-C16:0) in the cytosol. Lysophospholipase L2 (2-acylglycerophosphoethanolamine, n-C16:0) (EC 3.1.1.5), encoded by WP_013764016.1.
- 2-Acyl-sn-glycero-3-phosphoglycerol (n-C16:0) + ATP + Hexadecanoate (n-C16:0) => AMP + Phosphatidylglycerol (dihexadecanoyl, n-C16:0) + Diphosphate in the cytosol. 2-acyl-glycerophospho-glycerol acyltransferase (n-C16:0), no gene assigned.
- 2-Acyl-sn-glycero-3-phosphoethanolamine (n-C18:0) + H2O => Sn-Glycero-3-phosphoethanolamine + H+ + Octadecanoate (n-C18:0) in the cytosol. Lysophospholipase L2 (2-acylglycerophosphoethanolamine, n-C18:0) (EC 3.1.1.5), encoded by WP_013764016.1.
- 2-Acyl-sn-glycero-3-phosphoglycerol (n-C18:0) + ATP + Octadecanoate (n-C18:0) => AMP + Phosphatidylglycerol (dioctadecanoyl, n-C18:0) + Diphosphate in the cytosol. 2-acyl-glycerophospho-glycerol acyltransferase (n-C18:0), no gene assigned.
- 2-Acyl-sn-glycero-3-phosphoglycerol (n-C16:1) + H2O => Glycerophosphoglycerol + H+ + Hexadecenoate (n-C16:1) in the cytosol. Lysophospholipase L2 (2-acylglycerophosphoglycerol, n-C16:1), no gene assigned.
- Glycerophosphoglycerol + H2O => Glycerol + Glycerol 3-phosphate + H+ in the cytosol. Glycerophosphodiester phosphodiesterase (Glycerophosphoglycerol) (EC 3.1.4.46), encoded by WP_013768171.1 or WP_013768378.1.
- 2-Acyl-sn-glycero-3-phosphoglycerol (n-C18:1) + H2O => Glycerophosphoglycerol + H+ + Octadecenoate (n-C18:1) in the cytosol. Lysophospholipase L2 (2-acylglycerophosphoglycerol, n-C18:1), no gene assigned.
- H2O + 1,2-didodecanoyl-sn-glycerol 3-phosphate => 1,2-Diacyl-sn-glycerol (didodecanoyl, n-C12:0) + Phosphate in the periplasm. Phosphatidate phosphatase (periplasmic, n-C12:0), no gene assigned.
- H2O + 1,2-ditetradecanoyl-sn-glycerol 3-phosphate => 1,2-Diacyl-sn-glycerol (ditetradecanoyl, n-C14:0) + Phosphate in the periplasm. Phosphatidate phosphatase (periplasmic, n-C14:0), no gene assigned.
- H2O + 1,2-dihexadec-9-enoyl-sn-glycerol 3-phosphate => 1,2-Diacyl-sn-glycerol (dihexadec-9-enoyl, n-C16:1) + Phosphate in the periplasm. Phosphatidate phosphatase (periplasmic, n-C16:1), no gene assigned.
- H2O + 1,2-dioctadecanoyl-sn-glycerol 3-phosphate => 1,2-Diacyl-sn-glycerol (dioctadecanoyl, n-C18:0) + Phosphate in the periplasm. Phosphatidate phosphatase (periplasmic, n-C18:0), no gene assigned.
- H2O + 1,2-dioctadec-11-enoyl-sn-glycerol 3-phosphate => 1,2-Diacyl-sn-glycerol (dioctadec-11-enoyl, n-C18:1) + Phosphate in the periplasm. Phosphatidate phosphatase (periplasmic, n-C18:1), no gene assigned.
- H2O + 1,2-ditetradec-7-enoyl-sn-glycerol 3-phosphate => 2-tetradec-7-enoyl-sn-glycerol 3-phosphate + Tetradecenoate (n-C14:1) in the periplasm. Phospholipase A1 (phosphatidate, n-C14:1) (periplasm) (EC 3.1.1.32), no gene assigned.
- H2O + Phosphatidylethanolamine (ditetradecanoyl, n-C14:0) => 2-Acyl-sn-glycero-3-phosphoethanolamine (n-C14:0) + H+ + Tetradecanoate (n-C14:0) in the periplasm. Phospholipase A1 (phosphatidylethanolamine, n-C14:0) (periplasm), no gene assigned.
- H2O + Phosphatidylethanolamine (ditetradec-7-enoyl, n-C14:1) => 2-Acyl-sn-glycero-3-phosphoethanolamine (n-C14:1) + H+ + Tetradecenoate (n-C14:1) in the periplasm. Phospholipase A1 (phosphatidylethanolamine, n-C14:1) (periplasm), no gene assigned.
- H2O + Phosphatidylethanolamine (dihexadecanoyl, n-C16:0) => 2-Acyl-sn-glycero-3-phosphoethanolamine (n-C16:0) + H+ + Hexadecanoate (n-C16:0) in the periplasm. Phospholipase A1 (phosphatidylethanolamine, n-C16:0) (periplasm) (EC 3.1.1.32), no gene assigned.
- H2O + Phosphatidylethanolamine (dioctadecanoyl, n-C18:0) => 2-Acyl-sn-glycero-3-phosphoethanolamine (n-C18:0) + H+ + Octadecanoate (n-C18:0) in the periplasm. Phospholipase A1 (phosphatidylethanolamine, n-C18:0) (periplasm) (EC 3.1.1.32), no gene assigned.
- H2O + Phosphatidylglycerol (didodecanoyl, n-C12:0) => 2-Acyl-sn-glycero-3-phosphoglycerol (n-C12:0) + Dodecanoate (n-C12:0) + H+ in the periplasm. Phospholipase A1 (phosphatidylglycerol, n-C12:0) (periplasm), no gene assigned.
- H2O + Phosphatidylglycerol (ditetradecanoyl, n-C14:0) => 2-Acyl-sn-glycero-3-phosphoglycerol (n-C14:0) + H+ + Tetradecanoate (n-C14:0) in the periplasm. Phospholipase A1 (phosphatidylglycerol, n-C14:0) (periplasm), no gene assigned.
- H2O + Phosphatidylglycerol (ditetradec-7-enoyl, n-C14:1) => 2-Acyl-sn-glycero-3-phosphoglycerol (n-C14:1) + H+ + Tetradecenoate (n-C14:1) in the periplasm. Phospholipase A1 (phosphatidylglycerol, n-C14:1) (periplasm), no gene assigned.
- H2O + Phosphatidylglycerol (dihexadecanoyl, n-C16:0) => 2-Acyl-sn-glycero-3-phosphoglycerol (n-C16:0) + H+ + Hexadecanoate (n-C16:0) in the periplasm. Phospholipase A1 (phosphatidylglycerol, n-C16:0) (periplasm), no gene assigned.
- H2O + Phosphatidylglycerol (dihexadec-9-enoyl, n-C16:1) => 2-Acyl-sn-glycero-3-phosphoglycerol (n-C16:1) + H+ + Hexadecenoate (n-C16:1) in the periplasm. Phospholipase A1 (phosphatidylglycerol, n-C16:1) (periplasm), no gene assigned.
- H2O + Phosphatidylglycerol (dioctadecanoyl, n-C18:0) => 2-Acyl-sn-glycero-3-phosphoglycerol (n-C18:0) + H+ + Octadecanoate (n-C18:0) in the periplasm. Phospholipase A1 (phosphatidylglycerol, n-C18:0) (periplasm), no gene assigned.
- H2O + Phosphatidylglycerol (dioctadec-11-enoyl, n-C18:1) => 2-Acyl-sn-glycero-3-phosphoglycerol (n-C18:1) + H+ + Octadecenoate (n-C18:1) in the periplasm. Phospholipase A1 (phosphatidylglycerol, n-C18:1) (periplasm), no gene assigned.
- H2O + Phosphatidylethanolamine (didodecanoyl, n-C12:0) => 1-Acyl-sn-glycero-3-phosphoethanolamine (n-C12:0) + Dodecanoate (n-C12:0) + H+ in the periplasm. Phospholipase A2 (phosphatidylethanolamine, n-C12:0) (periplasm), no gene assigned.
- 1-Acyl-sn-glycero-3-phosphoethanolamine (n-C12:0) + H2O => Dodecanoate (n-C12:0) + Sn-Glycero-3-phosphoethanolamine + H+ in the periplasm. Lysophospholipase L1 (2-acylglycerophosphoethanolamine, n-C12:0) (periplasm), no gene assigned.

Genes: WP_013768829.1, WP_013763725.1, WP_013762825.1, WP_013763392.1, WP_013765807.1, WP_013768171.1, WP_013768378.1, WP_013764016.1, WP_013766931.1, WP_044233741.1